Aminoacyl-tRNA synthetases in Raineyella fluvialis CBA3103

Genome GCF_009646095.1 (Actinomycetota); 18 of 26 orthologous groups present.

- AlaS, Alanyl-tRNA synthetase (COG0013; EC 6.1.1.7): Rai3103_RS13660 (WP_153573053.1, 887 aa)
  tRNA(Ala) + L-alanine + ATP = L-alanyl-tRNA(Ala) + AMP + diphosphate
- ArgS, Arginyl-tRNA synthetase (COG0018; EC 6.1.1.19): Rai3103_RS08100 (WP_153572168.1, 546 aa)
  tRNA(Arg) + L-arginine + ATP = L-arginyl-tRNA(Arg) + AMP + diphosphate
- AspS, Aspartyl-tRNA synthetase (COG0173; EC 6.1.1.12): Rai3103_RS13635 (WP_153573048.1, 607 aa)
  tRNA(Asp) + L-aspartate + ATP = L-aspartyl-tRNA(Asp) + AMP + diphosphate
- CysS, Cysteinyl-tRNA synthetase (COG0215; EC 6.1.1.16): Rai3103_RS10240 (WP_153572523.1, 471 aa)
  tRNA(Cys) + L-cysteine + ATP = L-cysteinyl-tRNA(Cys) + AMP + diphosphate
- GatA, Asp-tRNAAsn/Glu-tRNAGln amidotransferase A subunit or related amidase (COG0154; EC 6.3.5.7): Rai3103_RS01925 (WP_153571169.1, 463 aa), Rai3103_RS04265 (WP_153571536.1, 389 aa), Rai3103_RS05040 (WP_153571661.1, 563 aa), Rai3103_RS13415 (WP_153573011.1, 511 aa), Rai3103_RS15225 (WP_153573285.1, 515 aa)
  L-glutamyl-tRNA(Gln) + L-glutamine + ATP + H2O = L-glutaminyl-tRNA(Gln) + L-glutamate + ADP + phosphate + H(+)
- GatB, Asp-tRNAAsn/Glu-tRNAGln amidotransferase B subunit (COG0064): Rai3103_RS13420 (WP_153573012.1, 498 aa)
- GatC, Asp-tRNAAsn/Glu-tRNAGln amidotransferase C subunit (COG0721): Rai3103_RS13410 (WP_228488918.1, 98 aa)
- HisS, Histidyl-tRNA synthetase (COG0124; EC 6.1.1.21): Rai3103_RS13620 (WP_153573045.1, 446 aa)
  tRNA(His) + L-histidine + ATP = L-histidyl-tRNA(His) + AMP + diphosphate + H(+)
- IleS, Isoleucyl-tRNA synthetase (COG0060; EC 6.1.1.5): Rai3103_RS03345 (WP_153571391.1, 1073 aa)
  tRNA(Ile) + L-isoleucine + ATP = L-isoleucyl-tRNA(Ile) + AMP + diphosphate
- LeuS, Leucyl-tRNA synthetase (COG0495; EC 6.1.1.4): Rai3103_RS12300 (WP_153573747.1, 819 aa)
  tRNA(Leu) + L-leucine + ATP = L-leucyl-tRNA(Leu) + AMP + diphosphate
- LysU, Lysyl-tRNA synthetase (class II) (COG1190; EC 6.1.1.6): Rai3103_RS09305 (WP_153572369.1, 1086 aa)
  tRNA(Lys) + L-lysine + ATP = L-lysyl-tRNA(Lys) + AMP + diphosphate
- MetG, Methionyl-tRNA synthetase (COG0143; EC 6.1.1.10): Rai3103_RS01120 (WP_153571027.1, 597 aa)
  tRNA(Met) + L-methionine + ATP = L-methionyl-tRNA(Met) + AMP + diphosphate
- PheS, Phenylalanyl-tRNA synthetase alpha subunit (COG0016; EC 6.1.1.20): Rai3103_RS15970 (WP_153573397.1, 369 aa)
  tRNA(Phe) + L-phenylalanine + ATP = L-phenylalanyl-tRNA(Phe) + AMP + diphosphate + H(+)
- PheT, Phenylalanyl-tRNA synthetase beta subunit (COG0072; EC 6.1.1.20): Rai3103_RS15965 (WP_153573396.1, 833 aa)
  tRNA(Phe) + L-phenylalanine + ATP = L-phenylalanyl-tRNA(Phe) + AMP + diphosphate + H(+)
- SerS, Seryl-tRNA synthetase (COG0172; EC 6.1.1.11): Rai3103_RS03755 (WP_153571452.1, 422 aa)
  (1) tRNA(Ser) + L-serine + ATP = L-seryl-tRNA(Ser) + AMP + diphosphate + H(+). (2) tRNA(Sec) + L-serine + ATP = L-seryl-tRNA(Sec) + AMP + diphosphate + H(+)
- TrpS, Tryptophanyl-tRNA synthetase (COG0180; EC 6.1.1.2): Rai3103_RS01030 (WP_153571013.1, 365 aa)
  tRNA(Trp) + L-tryptophan + ATP = L-tryptophyl-tRNA(Trp) + AMP + diphosphate + H(+)
- TyrS, Tyrosyl-tRNA synthetase (COG0162; EC 6.1.1.1): Rai3103_RS15915 (WP_153573387.1, 422 aa)
  tRNA(Tyr) + L-tyrosine + ATP = L-tyrosyl-tRNA(Tyr) + AMP + diphosphate + H(+)
- ValS, Valyl-tRNA synthetase (COG0525; EC 6.1.1.9): Rai3103_RS16750 (WP_153573517.1, 871 aa)
  tRNA(Val) + L-valine + ATP = L-valyl-tRNA(Val) + AMP + diphosphate
Not found in this genome: AsnS (COG0017), GlyS (COG0751), GlyQ (COG0752), GRS1 (COG0423), LysS (COG1384), ProS (COG0442), SepRS (COG2024), ThrS (COG0441)
